Organism: Saccharomonospora cyanea NA-134. Proteins placed by automatic annotation (unreviewed entries).

Sub-pathway: dimethylallyl diphosphate from (2E)-4-hydroxy-3-methylbutenyl diphosphate
Step 1 of 1: 4-hydroxy-3-methylbut-2-enyl diphosphate reductase (EC 1.17.7.4). Genes: ispH (SaccyDRAFT_4182, H5XK47)
  dimethylallyl diphosphate + 2 oxidized [2Fe-2S]-[ferredoxin] + H2O = (2E)-4-hydroxy-3-methylbut-2-enyl diphosphate + 2 reduced [2Fe-2S]-[ferredoxin] + 2 H(+) [RHEA:24825]
  isopentenyl diphosphate + 2 oxidized [2Fe-2S]-[ferredoxin] + H2O = (2E)-4-hydroxy-3-methylbut-2-enyl diphosphate + 2 reduced [2Fe-2S]-[ferredoxin] + 2 H(+) [RHEA:24488]

Sub-pathway: dimethylallyl diphosphate from isopentenyl diphosphate
Step 1 of 1: isopentenyl-diphosphate Delta-isomerase (EC 5.3.3.2). Genes: idi (SaccyDRAFT_4930, H5XN93)
  isopentenyl diphosphate = dimethylallyl diphosphate [RHEA:23284]

Pathway: dimethylallyl diphosphate biosynthesis (isoprenoid biosynthesis) in Saccharomonospora cyanea NA-134.
